# Flagellar assembly - Desulfosarcina ovata subsp. sediminis
KEGG pathway dov02040
Organism: Desulfosarcina ovata subsp. sediminis (Prokaryotes > Bacteria > Thermodesulfobacteriota > Desulfosarcina)
Projected from a reference pathway through KEGG orthologs, so not all of it need apply to this organism.
Class: Cellular Processes > Cell motility

[Genes]
  DSCO28_03590: hypothetical protein [K02408]
  fliF (DSCO28_03600): flagellar M-ring protein [K02409]
  fliG (DSCO28_03610): flagellar motor switch protein FliG [K02410]
  DSCO28_03620: hypothetical protein [K02411]
  DSCO28_03630: EscN/YscN/HrcN family type III secretion system ATPase [K02412; EC 7.4.2.8]
  DSCO28_03640: hypothetical protein [K02413]
  DSCO28_03650: hypothetical protein [K02414]
  DSCO28_03680: hypothetical protein [K02415]
  fliM (DSCO28_03690): flagellar motor switch protein FliM [K02416]
  DSCO28_03700: hypothetical protein [K02417]
  DSCO28_69520: hypothetical protein [K02417]
  DSCO28_03710: hypothetical protein [K02418]
  fliP (DSCO28_03720): flagellar biosynthetic protein FliP [K02419]
  fliQ (DSCO28_03730): flagellar biosynthetic protein FliQ [K02420]
  DSCO28_03740: flagellar biosynthetic protein FliR [K02421]
  flhA (DSCO28_03760): flagellar biosynthesis protein FlhA [K02400]
  flhB (DSCO28_03750): flagellar biosynthetic protein FlhB [K02401]
  DSCO28_03830: hypothetical protein [K02386]
  flgB (DSCO28_03570): flagellar basal body rod protein FlgB [K02387]
  flgC (DSCO28_03580): flagellar basal-body rod protein FlgC [K02388]
  flgD (DSCO28_03660): basal-body rod modification protein FlgD [K02389]
  flgE (DSCO28_03670): flagellar hook protein FlgE [K02390]
  flgF (DSCO28_03810): flagellar basal-body rod protein FlgF [K02391]
  flgG (DSCO28_03820): flagellar basal-body rod protein FlgG [K02392]
  flgH (DSCO28_03840): flagellar L-ring protein [K02393]
  flgI (DSCO28_03850): flagellar P-ring protein [K02394]
  DSCO28_03860: hypothetical protein [K02395]
  flgK (DSCO28_03890): flagellar hook-associated protein 1 [K02396]
  flgL (DSCO28_03900): flagellar hook-associated protein 3 [K02397]
  DSCO28_03540: flagellin [K02406]
  DSCO28_03920: flagellar motor protein PomA [K02556]
  pomA (DSCO28_42370): flagellar motor protein MotP [K02556]
  DSCO28_03910: chemotaxis protein MotB [K02557]
  DSCO28_42360: chemotaxis protein MotB [K02557]
  DSCO28_03870: hypothetical protein [K02398]
  DSCO28_52140: hypothetical protein [K02398]
  rpoD (DSCO28_07030): RNA polymerase sigma factor RpoD [K03086]
  rpoN (DSCO28_00960): RNA polymerase sigma-54 factor [K03092]
  fliA (DSCO28_03790): RNA polymerase sigma factor FliA [K02405]
